LPS lipid A biosynthesis in Herbidospora galbida

Class: Bacterial outer membrane biogenesis. Proteins placed by automatic annotation (unreviewed entries).

Member: glucosamine-1-phosphate N-acetyltransferase (EC 2.3.1.157); UDP-N-acetylglucosamine diphosphorylase (EC 2.7.7.23). Genes: glmU (FDA94_14710, A0A4U3MHN7)
  alpha-D-glucosamine 1-phosphate + acetyl-CoA = N-acetyl-alpha-D-glucosamine 1-phosphate + CoA + H(+) [RHEA:13725]
  N-acetyl-alpha-D-glucosamine 1-phosphate + UTP + H(+) = UDP-N-acetyl-alpha-D-glucosamine + diphosphate [RHEA:13509]
